Organism: Pedobacter frigidisoli. Proteins placed by automatic annotation (unreviewed entries).

Sub-pathway: N-formimidoyl-L-glutamate from L-histidine
Step 1 of 3: histidine ammonia-lyase (EC 4.3.1.3). Genes: hutH (EZ449_16105, A0A4R0NVS1)
  L-histidine = trans-urocanate + NH4(+) [RHEA:21232]
Step 2 of 3: urocanate hydratase (EC 4.2.1.49). Genes: EZ449_16110 (A0A4R0NVS7)
  4-imidazolone-5-propanoate = trans-urocanate + H2O [RHEA:13101]
Step 3 of 3: imidazolonepropionase (EC 3.5.2.7). Genes: hutI (EZ449_05660, A0A4R0P4D2)
  4-imidazolone-5-propanoate + H2O = N-formimidoyl-L-glutamate [RHEA:23660]

Pathway: L-histidine degradation into L-glutamate (amino-acid degradation) in Pedobacter frigidisoli.
